L-lysine biosynthesis via DAP pathway in Diaporthe ampelina

Class: Amino-acid biosynthesis. Proteins placed by automatic annotation (unreviewed entries).

Sub-pathway: (S)-tetrahydrodipicolinate from L-aspartate
Step 2 of 4: aspartate-semialdehyde dehydrogenase (EC 1.2.1.11). Genes: UCDDA912_g01244 (A0A0G2FXW0)
  L-aspartate 4-semialdehyde + phosphate + NADP(+) = 4-phospho-L-aspartate + NADPH + H(+) [RHEA:24284]
